Glutathione metabolism in Lelliottia amnigena
Subsystem of Lelliottia_amnigena_S16_bc16__testmultiplegenomes_RAST_fbamodel_SEED_model (TheMEMOLab/SalmonMicrobialGenomeAtlas_SMGA), a genome-scale metabolic model of Lelliottia amnigena. It holds 8 reactions and 16 genes.
The model file names no subsystems; reactions are grouped by the subsystem or pathway that their identifiers have in BiGG, VMH, KEGG or MetaCyc, so a group may be only a fragment of its pathway.

1. gamma-L-Glutamyl-L-cysteine:glycine ligase (ADP-forming), EC 6.3.2.3
   ATP + Glycine + gamma-Glutamylcysteine -> ADP + Phosphate + GSH + H+  (cytosol_0)
   Genes: Lelliottia_amnigena_S16_bc16__testmultiplegenomes.RAST.CDS.3291 or Lelliottia_amnigena_S16_bc16__testmultiplegenomes.RAST.CDS.3292

2. gamma-L-Glutamyl-L-cysteinyl-glycine:spermidine amidase, EC 3.5.1.-, 3.5.1.78
   H2O + Glutathionylspermidine <-> GSH + Spermidine  (cytosol_0)
   Genes: Lelliottia_amnigena_S16_bc16__testmultiplegenomes.RAST.CDS.3215

3. Glutathione:hydrogen-peroxide oxidoreductase, EC 1.11.1.9
   H2O2 + 2 GSH -> 2 H2O + Oxidized glutathione  (cytosol_0)
   Genes: Lelliottia_amnigena_S16_bc16__testmultiplegenomes.RAST.CDS.495 or Lelliottia_amnigena_S16_bc16__testmultiplegenomes.RAST.CDS.4089

4. glutathione:NADP+ oxidoreductase, EC 1.6.4.2, 1.8.1.7
   NADP + 2 GSH <-> NADPH + H+ + Oxidized glutathione  (cytosol_0)
   Genes: Lelliottia_amnigena_S16_bc16__testmultiplegenomes.RAST.CDS.2681

5. glutathione gamma glutamylaminopeptidase, EC 2.3.2.2, 3.4.19.13
   H2O + GSH <-> L-Glutamate + Cys-Gly  (cytosol_0)
   Genes: Lelliottia_amnigena_S16_bc16__testmultiplegenomes.RAST.CDS.1547 or Lelliottia_amnigena_S16_bc16__testmultiplegenomes.RAST.CDS.2739

6. L-Glutamate:L-cysteine gamma-ligase (ADP-forming), EC 6.3.2.2
   ATP + L-Glutamate + L-Cysteine -> ADP + Phosphate + H+ + gamma-Glutamylcysteine  (cytosol_0)
   Genes: Lelliottia_amnigena_S16_bc16__testmultiplegenomes.RAST.CDS.3501

7. L cysteinylglycine dipeptidase, EC 3.4.11.1, 3.4.11.2, 3.4.11.23
   H2O + Cys-Gly <-> Glycine + L-Cysteine  (cytosol_0)
   Genes: (Lelliottia_amnigena_S16_bc16__testmultiplegenomes.RAST.CDS.1600 or Lelliottia_amnigena_S16_bc16__testmultiplegenomes.RAST.CDS.794) or Lelliottia_amnigena_S16_bc16__testmultiplegenomes.RAST.CDS.970 or Lelliottia_amnigena_S16_bc16__testmultiplegenomes.RAST.CDS.843 or (Lelliottia_amnigena_S16_bc16__testmultiplegenomes.RAST.CDS.2967 or Lelliottia_amnigena_S16_bc16__testmultiplegenomes.RAST.CDS.3766) or Lelliottia_amnigena_S16_bc16__testmultiplegenomes.RAST.CDS.970 or Lelliottia_amnigena_S16_bc16__testmultiplegenomes.RAST.CDS.3727

8. gamma-L-Glutamyl-L-cysteinyl-glycine:spermidine ligase (ADP-forming), EC 6.3.1.8, 6.3.1.9
   ATP + GSH + Spermidine -> ADP + Phosphate + H+ + Glutathionylspermidine  (cytosol_0)
   Genes: Lelliottia_amnigena_S16_bc16__testmultiplegenomes.RAST.CDS.3215

Genes: Lelliottia_amnigena_S16_bc16__testmultiplegenomes.RAST.CDS.3291, Lelliottia_amnigena_S16_bc16__testmultiplegenomes.RAST.CDS.3292, Lelliottia_amnigena_S16_bc16__testmultiplegenomes.RAST.CDS.3501, Lelliottia_amnigena_S16_bc16__testmultiplegenomes.RAST.CDS.3215, Lelliottia_amnigena_S16_bc16__testmultiplegenomes.RAST.CDS.1600, Lelliottia_amnigena_S16_bc16__testmultiplegenomes.RAST.CDS.794, Lelliottia_amnigena_S16_bc16__testmultiplegenomes.RAST.CDS.970, Lelliottia_amnigena_S16_bc16__testmultiplegenomes.RAST.CDS.843, Lelliottia_amnigena_S16_bc16__testmultiplegenomes.RAST.CDS.2967, Lelliottia_amnigena_S16_bc16__testmultiplegenomes.RAST.CDS.3766, Lelliottia_amnigena_S16_bc16__testmultiplegenomes.RAST.CDS.3727, Lelliottia_amnigena_S16_bc16__testmultiplegenomes.RAST.CDS.495, Lelliottia_amnigena_S16_bc16__testmultiplegenomes.RAST.CDS.4089, Lelliottia_amnigena_S16_bc16__testmultiplegenomes.RAST.CDS.1547, Lelliottia_amnigena_S16_bc16__testmultiplegenomes.RAST.CDS.2739, Lelliottia_amnigena_S16_bc16__testmultiplegenomes.RAST.CDS.2681